A KEGG organism pathway
Organism: Anaerococcus sp. AH8042_DFU013_CI05 (Prokaryotes > Bacteria > other Bacillota > Anaerococcus)
Genes are placed on KEGG's reference pathway by orthology. The organism may not use every step.
Only part of this genome's gene assignments is listed here.

[Reactions]
* Galactitol => Galactitol 1-phosphate. Galactitol + Protein N(pi)-phospho-L-histidine <=> Galactitol 1-phosphate + Protein histidine (R05570, EC 2.7.1.200). Catalysed by galactitol PTS system EIIA component: ACKRLN_07205.
* alpha-D-Glucose <=> alpha-D-Glucose 6-phosphate. ATP + alpha-D-Glucose <=> ADP + alpha-D-Glucose 6-phosphate (R01786, EC 2.7.1.2). Catalysed by glucokinase: ACKRLN_03030.

The pathway described above: Galactose metabolism - Anaerococcus sp. AH8042_DFU013_CI05
KEGG pathway anz00052
Class: Metabolism > Carbohydrate metabolism
